Nicotinate and nicotinamide metabolism in Mycoplasma conjunctivae (strain ATCC 25834 / HRC/581 / NCTC 10147)
Subsystem of Path2Models BMID000000141526, a genome-scale metabolic model of Mycoplasma conjunctivae (strain ATCC 25834 / HRC/581 / NCTC 10147). It holds 7 reactions and 4 genes.
The model assigns no subsystems; reactions are grouped by the KEGG pathway of their KEGG reaction, so a group may be only a fragment of its pathway. Arrows are two-way because the pipeline did not curate directions.

1. Nicotinate D-ribonucleoside:orthophosphate ribosyltransferase (MNXR3856_i), EC 2.4.2.1
   H(+) + nicotinate + alpha-D-ribose 1-phosphate(2-) <-> beta-D-ribosylnicotinate + phosphate  (intracellular)
   Genes: MCJ_005600
   KEGG R02295

2. Nicotinate D-ribonucleotide:diphosphate phosphoribosyltransferase (MNXR55749_i), EC 2.4.2.11
   H(+) + nicotinate + 5-phosphoribosyl diphosphate <-> diphosphate(3-) + nicotinate beta-D-ribonucleotide  (intracellular)
   Genes: MCJ_003220
   KEGG R01724

3. ATP:nicotinamide-nucleotide adenylyltransferase (MNXR3836_i), EC 2.7.7.1, 2.7.7.18
   H(+) + nicotinate beta-D-ribonucleotide + ATP <-> diphosphate(3-) + deamido-NAD(2-)  (intracellular)
   Genes: MCJ_000880
   KEGG R03005

4. deamido-NAD+:ammonia ligase (AMP-forming) (MNXR3769_i), EC 6.3.1.5, 6.3.5.1
   H(+) + diphosphate(3-) + AMP + NAD(+) <-> NH4(+) + ATP + deamido-NAD(2-)  (intracellular)
   Genes: MCJ_006050
   KEGG R00189

5. Deamido-NAD+:L-glutamine amido-ligase (AMP-forming) (MNXR33034_i), EC 6.3.1.5, 6.3.5.1
   H2O + ATP + deamido-NAD(2-) + L-glutamine zwitterion <-> H(+) + diphosphate(3-) + AMP + NAD(+) + L-glutamate  (intracellular)
   Genes: MCJ_006050
   KEGG R00257

6. ATP:nicotinamide-nucleotide adenylyltransferase (MNXR3827_i), EC 2.7.7.1, 2.7.7.18
   H(+) + ATP + beta-nicotinamide D-ribonucleotide <-> diphosphate(3-) + NAD(+)  (intracellular)
   Genes: MCJ_000880
   KEGG R00137

7. N-Ribosylnicotinamide:orthophosphate ribosyltransferase (MNXR4360_i), EC 2.4.2.1
   H(+) + nicotinamide + alpha-D-ribose 1-phosphate(2-) <-> beta-nicotinamide D-riboside + phosphate  (intracellular)
   Genes: MCJ_005600
   KEGG R02294

Genes: MCJ_005600, MCJ_000880, MCJ_006050, MCJ_003220